# Cysteine and methionine metabolism - Bartonella ancashensis
KEGG pathway banc00270
Organism: Bartonella ancashensis (Prokaryotes > Bacteria > Alphaproteobacteria > Bartonella)
Projected from a reference pathway through KEGG orthologs, so not all of it need apply to this organism.
Class: Metabolism > Amino acid metabolism

Cysteine and methionine are sulfur-containing amino acids. Cysteine is synthesized from serine through different pathways in different organism groups. In bacteria and plants, cysteine is converted from serine (via acetylserine) by transfer of hydrogen sulfide. In animals, methionine-derived homocysteine is used as sulfur source and its condensation product with serine (cystathionine) is converted to cysteine. Cysteine is metabolized to pyruvate in multiple routes. Methionine is an essential amino acid, which animals cannot synthesize. In bacteria and plants, methionine is synthesized from aspartate. S-Adenosylmethionine (SAM), synthesized from methionine and ATP, is a methyl group donor in many important transfer reactions including DNA methylation for regulation of gene expression. SAM may also be used to regenerate methionine in the methionine salvage pathway.

[Reactions]
L-Methionine => S-Adenosyl-L-methionine. Orthophosphate + Diphosphate + S-Adenosyl-L-methionine <=> ATP + L-Methionine + H2O (R00177, EC 2.5.1.6). Catalysed by S-adenosylmethionine synthetase: PU02_0586.
5'-Methylthioadenosine => S-Methyl-5-thio-D-ribose 1-phosphate. 5'-Methylthioadenosine + Orthophosphate <=> Adenine + S-Methyl-5-thio-D-ribose 1-phosphate (R01402, EC 2.4.2.28). Catalysed by purine-nucleoside/S-methyl-5'-thioadenosine phosphorylase / adenosine deaminase: PU02_0763.
L-Aspartate => 4-Phospho-L-aspartate. ATP + L-Aspartate <=> ADP + 4-Phospho-L-aspartate (R00480, EC 2.7.2.4). Catalysed by aspartate kinase: PU02_1281.
4-Phospho-L-aspartate => L-Aspartate 4-semialdehyde. L-Aspartate 4-semialdehyde + Orthophosphate + NADP+ <=> 4-Phospho-L-aspartate + NADPH + H+ (R02291, EC 1.2.1.11). Catalysed by aspartate-semialdehyde dehydrogenase: PU02_0113.
2-Oxobutanoate <=> (S)-2-Aminobutanoate. (S)-2-Aminobutanoate + 2-Oxoglutarate <=> 2-Oxobutanoate + L-Glutamate (R10991, EC 2.6.1.42). Catalysed by branched-chain amino acid aminotransferase: PU02_0906.
(S)-2-Aminobutanoate => gamma-L-Glutamyl-L-2-aminobutyrate. ATP + L-Glutamate + (S)-2-Aminobutanoate <=> ADP + Orthophosphate + gamma-L-Glutamyl-L-2-aminobutyrate (R10993, EC 6.3.2.2). Catalysed by glutamate---cysteine ligase: PU02_0011.
gamma-L-Glutamyl-L-2-aminobutyrate => Ophthalmate. ATP + gamma-L-Glutamyl-L-2-aminobutyrate + Glycine <=> ADP + Orthophosphate + Ophthalmate (R10994, EC 6.3.2.3). Catalysed by glutathione synthase: PU02_0604.
3-Sulfino-L-alanine => 3-Sulfinylpyruvate. 3-Sulfino-L-alanine + 2-Oxoglutarate <=> 3-Sulfinylpyruvate + L-Glutamate (R02619, EC 2.6.1.1). Catalysed by aspartate aminotransferase: PU02_0780.
L-Cysteine <=> Mercaptopyruvate. L-Cysteine + 2-Oxoglutarate <=> Mercaptopyruvate + Glutamate (R00896, EC 2.6.1.1). Catalysed by aspartate aminotransferase: PU02_0780.
L-Cysteate <=> 3-Sulfopyruvate. L-Cysteate + 2-Oxoglutarate <=> 3-Sulfopyruvate + L-Glutamate (R02433, EC 2.6.1.1). Catalysed by aspartate aminotransferase: PU02_0780.
L-Serine => Dehydroalanine. L-Serine <=> Dehydroalanine + H2O (R00590, EC 4.3.1.17). Catalysed by L-serine dehydratase: PU02_1093.
O-Phospho-L-serine <=> 3-Phosphonooxypyruvate. O-Phospho-L-serine + 2-Oxoglutarate <=> 3-Phosphonooxypyruvate + L-Glutamate (R04173, EC 2.6.1.52). Catalysed by phosphoserine aminotransferase: PU02_0027.
(2R)-3-Sulfolactate <=> 3-Sulfopyruvate. (2R)-3-Sulfolactate + NAD+ <=> 3-Sulfopyruvate + NADH + H+ (R07136, EC 1.1.1.37). Catalysed by malate dehydrogenase: PU02_0435.

[Compounds on the reference map, across all species]
S-Adenosyl-L-methionine; S-Adenosyl-L-homocysteine; Pyruvate; L-Alanine; L-Aspartate; Glutathione; Sulfate; L-Serine; L-Methionine; Sulfite; L-Cysteine; 2-Oxobutanoate; L-Homocysteine; 5'-Methylthioadenosine; 3-Phospho-D-glycerate; L-Homoserine; Hydrogen sulfide; Methanethiol; L-Aspartate 4-semialdehyde; L-Cystine; L-Cysteate; 3-Sulfino-L-alanine; D-Cysteine; Mercaptopyruvate; O-Acetyl-L-serine; O-Phospho-L-serine; O-Acetyl-L-homoserine; O-Succinyl-L-homoserine; S-Adenosylmethioninamine; 4-Methylthio-2-oxobutanoic acid; 1-Aminocyclopropane-1-carboxylate; L-Homocystine; Thiocysteine; Dehydroalanine; L-Cystathionine; (S)-2-Aminobutanoate; L-Methionine S-oxide; 4-Phospho-L-aspartate; 5-Methylthio-D-ribose; N-Formylmethionine; 3-Phosphonooxypyruvate; S-Inosyl-L-homocysteine; S-Ribosyl-L-homocysteine; S-Methyl-5-thio-D-ribose 1-phosphate; S-Methyl-5-thio-D-ribulose 1-phosphate; Nicotianamine; Aminoacyl-L-methionine; S-Glutathionyl-L-cysteine; 3-Sulfinylpyruvate; 3-Sulfopyruvate; 3-Mercaptolactate; S-Sulfo-L-cysteine; Ethylene; 3-(Methylthio)propanoate; Sulfur dioxide; 1-Deoxy-D-xylulose 5-phosphate; HSO3-; (S)-3-Sulfolactate; (2R)-3-Sulfolactate; 1,2-Dihydroxy-5-(methylthio)pent-1-en-3-one; 2,3-Diketo-5-methylthiopentyl-1-phosphate; 2-Hydroxy-3-keto-5-methylthiopentenyl-1-phosphate; N-Acyl-L-homoserine lactone; 5'-S-Methyl-5'-thioinosine; gamma-L-Glutamyl-L-2-aminobutyrate; Ophthalmate; S-Methyl-1-thio-D-xylulose 5-phosphate

[Related pathways]
Glycolysis / Gluconeogenesis; Alanine, aspartate and glutamate metabolism; Glycine, serine and threonine metabolism; Valine, leucine and isoleucine biosynthesis; Glutathione metabolism; Pyruvate metabolism; Propanoate metabolism; Pantothenate and CoA biosynthesis; Terpenoid backbone biosynthesis
